# Monobactam biosynthesis - Rhodococcoides fascians D188
KEGG pathway rfa00261
Organism: Rhodococcoides fascians D188 (Prokaryotes > Bacteria > Actinomycetota > Rhodococcoides)
Genes are placed on KEGG's reference pathway by orthology. The organism may not use every step.
Class: Metabolism > Biosynthesis of other secondary metabolites

[Reactions]
- L-4-Hydroxyphenylglycine + L-Arginine + L-Serine => Nocardicin G. 5 ATP + 3 L-4-Hydroxyphenylglycine + L-Arginine + L-Serine + H2O <=> 5 AMP + 5 Diphosphate + Nocardicin G + L-4-Hydroxyphenylglycyl-L-arginine (R10880). Catalysed by MbtH protein: A3L23_01051, A3L23_04975.
- L-Aspartate => 4-Phospho-L-aspartate. ATP + L-Aspartate <=> ADP + 4-Phospho-L-aspartate (R00480, EC 2.7.2.4). Catalysed by aspartate kinase: ask (A3L23_02362).
- Sulfate => Adenylyl sulfate. ATP + Sulfate <=> Diphosphate + Adenylyl sulfate (R00529, EC 2.7.7.4). Catalysed by sulfate adenylyltransferase subunit 1: cysNC (A3L23_03783); sulfate adenylyltransferase subunit 2: cysD (A3L23_03784).
- Pyruvate + L-Aspartate 4-semialdehyde => (2S,4S)-4-Hydroxy-2,3,4,5-tetrahydrodipicolinate. L-Aspartate 4-semialdehyde + Pyruvate <=> (2S,4S)-4-Hydroxy-2,3,4,5-tetrahydrodipicolinate + H2O (R10147, EC 4.3.3.7). Catalysed by 4-hydroxy-tetrahydrodipicolinate synthase: dapA_1 (A3L23_01185), dapA_2 (A3L23_04209), dapA_3 (A3L23_04548).
- (2S,4S)-4-Hydroxy-2,3,4,5-tetrahydrodipicolinate => 2,3,4,5-Tetrahydrodipicolinate. 2,3,4,5-Tetrahydrodipicolinate + NAD+ + H2O <=> (2S,4S)-4-Hydroxy-2,3,4,5-tetrahydrodipicolinate + NADH + H+ (R04198, EC 1.17.1.8). Catalysed by 4-hydroxy-tetrahydrodipicolinate reductase: dapB (A3L23_04559).
- (2S,4S)-4-Hydroxy-2,3,4,5-tetrahydrodipicolinate => 2,3,4,5-Tetrahydrodipicolinate. 2,3,4,5-Tetrahydrodipicolinate + NADP+ + H2O <=> (2S,4S)-4-Hydroxy-2,3,4,5-tetrahydrodipicolinate + NADPH + H+ (R04199, EC 1.17.1.8). Catalysed by 4-hydroxy-tetrahydrodipicolinate reductase: dapB.

[Other genes on the map]
- asd (A3L23_02363): Aspartate-semialdehyde dehydrogenase [K00133; EC 1.2.1.11]
